EMBL GEMs Spirosoma montaniterrae DY10: Nucleotide Salvage Pathway
Organism: Spirosoma montaniterrae DY10
89 reactions and 55 genes.
The model file names no subsystems; reactions are grouped by the subsystem or pathway that their identifiers have in BiGG, VMH, KEGG or MetaCyc, so a group may be only a fragment of its pathway.

reaction | equation | compartment | EC | gene rule | PMID
Adenylate kinase | AMP + ATP <-> 2 ADP | cytosol | 2.7.4.3 | WP_077132649.1 | -
Adentylate kinase (GTP) | AMP + GTP <-> ADP + GDP | cytosol | 2.7.4.4 | WP_077132649.1 or WP_077132895.1 | -
Adenylate cyclase | ATP -> CAMP + Diphosphate | cytosol | 4.6.1.1 | WP_077133635.1 or WP_083732766.1 | -
3',5'-cyclic-nucleotide phosphodiesterase | CAMP + H2O -> AMP + H+ | cytosol | 3.1.4.53 | WP_077129859.1 | -
ADPribose diphosphatase | ADPribose + H2O -> AMP + 2 H+ + Alpha-D-Ribose 5-phosphate | cytosol | 3.6.1.13 | WP_077130281.1 or WP_077131181.1 or WP_077132424.1 or WP_077133641.1 or WP_083732883.1 | -
AMP nucleosidase | AMP + H2O -> Adenine + Alpha-D-Ribose 5-phosphate | cytosol | 3.2.2.4 | WP_077131725.1 | -
Adenine deaminase | Adenine + H+ + H2O -> Hypoxanthine + Ammonium | cytosol | 3.5.4.2 | WP_077129516.1 or WP_083732909.1 | -
Hypoxanthine dehydrogenase | H2O + Hypoxanthine + NAD+ -> H+ + NADH + Xanthine | cytosol | 1.17.1.4 | WP_077130062.1 or WP_077133826.1 | -
Xanthine dehydrogenase | H2O + NAD+ + Xanthine -> H+ + NADH + Urate | cytosol | 1.17.1.4 | WP_077130062.1 or WP_077133826.1 | -
Hypoxanthine phosphoribosyltransferase (Hypoxanthine) | Hypoxanthine + 5-Phospho-alpha-D-ribose 1-diphosphate -> IMP + Diphosphate | cytosol | 2.4.2.8 | WP_077133533.1 | -
5'-nucleotidase (IMP) | H2O + IMP -> Inosine + Phosphate | cytosol | 3.1.3.5 | WP_077130284.1 | -
Inosine hydrolase | H2O + Inosine -> Hypoxanthine + D-Ribose | cytosol | 3.2.2.8 | WP_077130175.1 | -
Ap4A synthetase | 2 ATP + H+ -> P1,P4-Bis(5'-adenosyl) tetraphosphate + Diphosphate | cytosol | 2.7.7 | WP_077129473.1 | -
Ap4A hydrolase | P1,P4-Bis(5'-adenosyl) tetraphosphate + H2O -> 2 ADP + 2 H+ | cytosol | 3.6.1.41 | WP_083732716.1 | -
ATP amine hydrolysis (spontaneous) | ATP + H+ + H2O -> ITP + Ammonium | cytosol | 3.5.4.18 | none (spontaneous) | -
Adentylate kinase (ITP) | AMP + ITP <-> ADP + IDP | cytosol | - | WP_077132649.1 | -
Nucleoside-triphosphatase (ITP) | H2O + ITP -> H+ + IDP + Phosphate | cytosol | 3.6.1.5 | WP_077133275.1 | -
Nucleoside triphosphate pyrophosphorylase (itp) | H2O + ITP -> H+ + IMP + Diphosphate | cytosol | 3.6.1.8 | WP_077133341.1 or WP_083732977.1 | -
Cytosine deaminase | Cytosine + H+ + H2O -> Ammonium + Uracil | cytosol | 3.5.4.1 | WP_077133156.1 or WP_077133642.1 | -
Pyrimidine oxygenase | H+ + NADH + O2 + Uracil -> NAD+ + Ureidoacrylate peracid | cytosol | - | - | -
Peroxyureidoacrylate hydrolase | H2O + Ureidoacrylate peracid -> Carbamate + H+ + Peroxyaminoacrylate | cytosol | 3.5.1.110 | WP_077130555.1 | -
Carbamate deaminase | Carbamate + 2 H+ -> CO2 + Ammonium | cytosol | 4.2.1.104 | none (spontaneous) | -
Peroxyaminoacrylate reductase | NADH + Peroxyaminoacrylate -> 3-Aminoacrylate + H2O + NAD+ | cytosol | - | WP_077133377.1 | -
3-aminoacrylate hydrolase | 3-Aminoacrylate + H+ + H2O -> Malonate semialdehyde + Ammonium | cytosol | 3.5.1.- | WP_077129675.1 | -
Uracil phosphoribosyltransferase | 5-Phospho-alpha-D-ribose 1-diphosphate + Uracil -> Diphosphate + UMP | cytosol | 2.4.2.9 | WP_077129955.1 or WP_077133296.1 or WP_077134006.1 | -
5'-nucleotidase (UMP) | H2O + UMP -> Phosphate + Uridine | cytosol | 3.1.3.5 | WP_077130284.1 or WP_077132228.1 or WP_077133116.1 | -
Uridine kinase  ATPUridine | ATP + Uridine -> ADP + H+ + UMP | cytosol | 2.7.1.48 | WP_077132687.1 | -
UMP kinase | ATP + UMP <-> ADP + UDP | cytosol | 2.7.4.4 | WP_077129576.1 or WP_077130590.1 or WP_077132082.1 | -
Uridine kinase (GTP:Uridine) | GTP + Uridine -> GDP + H+ + UMP | cytosol | 2.7.1.48 | WP_077132687.1 | -
Cytidylate kinase (CMP) | ATP + CMP <-> ADP + CDP | cytosol | 2.7.4.25 | WP_077129576.1 or WP_077132082.1 | -
Nucleoside-diphosphate kinase (ATP:CDP) | ATP + CDP <-> ADP + CTP | cytosol | 2.7.4.6 | WP_077133345.1 | -
Nucleoside-triphosphatase (CTP) | CTP + H2O -> CDP + H+ + Phosphate | cytosol | 3.6.1.5 | WP_077133275.1 | -
Ribonucleoside-diphosphate reductase (CDP) | CDP + Reduced thioredoxin -> DCDP + H2O + Oxidized thioredoxin | cytosol | 1.17.4.1 | WP_077130761.1 or (WP_077132113.1 and WP_077132323.1) or (WP_077129617.1 and WP_077132113.1 and WP_077132323.1) or (WP_077132113.1 and WP_077132323.1 and WP_077134024.1) | -
Cytidylate kinase (dCMP) | ATP + DCMP <-> ADP + DCDP | cytosol | 2.7.4.25 | WP_077129576.1 | -
Nucleoside-diphosphate kinase (ATP:dCDP) | ATP + DCDP <-> ADP + DCTP | cytosol | 2.7.4.6 | WP_077133345.1 | -
Nucleoside triphosphate pyrophosphorylase (dctp) | DCTP + H2O -> DCMP + H+ + Diphosphate | cytosol | 3.6.1.65 | WP_077131181.1 or WP_077133890.1 or WP_083732977.1 | -
5'-nucleotidase (dCMP) | DCMP + H2O -> Deoxycytidine + Phosphate | cytosol | 3.1.3.89 | WP_077130284.1 or WP_077132228.1 | -
Nucleoside triphosphate pyrophosphorylase (ctp) | CTP + H2O -> CMP + H+ + Diphosphate | cytosol | 3.6.1.8 | WP_077131181.1 or WP_077133890.1 or WP_083732977.1 | -
Ribonucleoside triphosphate reductase  CTP | CTP + Reduced thioredoxin -> DCTP + H2O + Oxidized thioredoxin | cytosol | 1.17.4.2 | WP_077129617.1 or WP_077134024.1 | -
Diguanylate cyclase | 2 GTP -> 2 Diphosphate + Cyclic diguanosine monophosphate | cytosol | - | WP_077129803.1 or WP_077130016.1 or WP_077132032.1 | -
GTP amine hydrolysis (spontaneous) | GTP + H+ + H2O -> Ammonium + XTP | cytosol | - | none (spontaneous) | -
Nucleoside triphosphate pyrophosphorylase (xtp) | H2O + XTP -> H+ + Diphosphate + Xanthosine 5'-phosphate | cytosol | 3.6.1.66 | WP_077133341.1 | -
5'-nucleotidase (XMP) | H2O + Xanthosine 5'-phosphate -> Phosphate + Xanthosine | cytosol | 3.1.3.5 | WP_077130284.1 or WP_077132228.1 | -
Xanthosine hydrolase | H2O + Xanthosine -> D-Ribose + Xanthine | cytosol | 3.2.2.1 | WP_077130175.1 | -
Guanylate cyclase | GTP -> 3',5'-Cyclic GMP + Diphosphate | cytosol | 4.6.1.2 | WP_077133635.1 | -
3',5'-cyclic-nucleotide phosphodiesterase | 3',5'-Cyclic GMP + H2O -> GMP + H+ | cytosol | 3.1.4.35 | WP_077129859.1 | -
Guanylate kinase (GMP:ATP) | ATP + GMP <-> ADP + GDP | cytosol | 2.7.4.8 | WP_077132895.1 | -
5'-nucleotidase (GMP) | GMP + H2O -> Guanosine + Phosphate | cytosol | 3.1.3.5 | WP_077130284.1 or WP_077132228.1 | -
Linear diguanylate phosphodiesterase | H2O + 5-Phosphoguanylyl(3->5)guanosine -> 2 GMP + H+ | cytosol | - | - | -
Nucleoside-diphosphate kinase (ATP:GDP) | ATP + GDP <-> ADP + GTP | cytosol | 2.7.4.6 | WP_077133345.1 | -
Nucleoside-diphosphate kinase (ATP:UDP) | ATP + UDP <-> ADP + UTP | cytosol | 2.7.4.6 | WP_077133345.1 | -
Nucleoside triphosphate pyrophosphorylase (utp) | H2O + UTP -> H+ + Diphosphate + UMP | cytosol | 3.6.1.8 | WP_083732977.1 | -
Ribonucleoside triphosphate reductase  UTP | Reduced thioredoxin + UTP -> DUTP + H2O + Oxidized thioredoxin | cytosol | 1.17.4.2 | WP_077129617.1 or WP_077134024.1 | -
DUTP diphosphatase | DUTP + H2O -> DUMP + H+ + Diphosphate | cytosol | 3.6.1.23 | WP_083732977.1 | -
5'-nucleotidase (dUMP) | DUMP + H2O -> Deoxyuridine + Phosphate | cytosol | 3.1.3.89 | WP_077130284.1 or WP_077132228.1 or WP_077133116.1 | -
Deoxyuridine kinase (ATP:Deoxyuridine) | ATP + Deoxyuridine -> ADP + DUMP + H+ | cytosol | 2.7.1.21 | WP_077133265.1 | -
Thymidylate synthase | DUMP + 5,10-Methylenetetrahydrofolate -> 7,8-Dihydrofolate + DTMP | cytosol | 2.1.1.45 | WP_077130211.1 or WP_077131018.1 | -
DTMP kinase | ATP + DTMP <-> ADP + DTDP | cytosol | 2.7.4.9 | - | -
Nucleoside-diphosphate kinase (ATP:dTDP) | ATP + DTDP <-> ADP + DTTP | cytosol | 2.7.4.6 | WP_077133345.1 | -
Nucleoside triphosphate pyrophosphorylase (dttp) | DTTP + H2O -> DTMP + H+ + Diphosphate | cytosol | 3.6.1.19 | WP_083732977.1 | -
5'-nucleotidase (dTMP) | DTMP + H2O -> Phosphate + Thymidine | cytosol | 3.1.3.89 | WP_077130284.1 or WP_077132228.1 or WP_077133116.1 | -
Thymidine kinase (ATP:thymidine) | ATP + Thymidine -> ADP + DTMP + H+ | cytosol | 2.7.1.21 | WP_077133265.1 | -
Uridylate kinase (dUMP) | ATP + DUMP <-> ADP + DUDP | cytosol | 2.7.4.9 | WP_077129576.1 or WP_077130590.1 | -
Nucleoside-diphosphate kinase (ATP:dUDP) | ATP + DUDP <-> ADP + DUTP | cytosol | 2.7.4.6 | WP_077133345.1 | -
Nicotinate-nucleotide adenylyltransferase | ATP + H+ + Nicotinate D-ribonucleotide <-> Deamino-NAD+ + Diphosphate | cytosol | 2.7.7.18 | WP_077132896.1 | -
5'-nucleotidase (CMP) | CMP + H2O -> Cytidine + Phosphate | cytosol | 3.1.3.91 | WP_077130284.1 or WP_077132228.1 | -
ATP:cytidine 5'-phosphotransferase | ATP + Cytidine -> ADP + CMP + H+ | cytosol | 2.7.1.48 | WP_077132687.1 | -
Cytidine kinase (GTP) | Cytidine + GTP -> CMP + GDP + H+ | cytosol | 2.7.1.48 | WP_077132687.1 | -
5'-nucleotidase (AMP) | AMP + H2O -> Adenosine + Phosphate | cytosol | 3.1.3.5 | WP_077130284.1 or WP_077132228.1 | -
Adenosine kinase | Adenosine + ATP -> ADP + AMP + H+ | cytosol | 2.7.1.74 | WP_077129878.1 or WP_077132649.1 or WP_077132900.1 | -
Nucleoside-triphosphatase (GTP) | GTP + H2O -> GDP + H+ + Phosphate | cytosol | 3.6.5.6 | WP_077133275.1 | -
Nucleoside triphosphate pyrophosphorylase (gtp) | GTP + H2O -> GMP + H+ + Diphosphate | cytosol | 3.6.1.8 | WP_083732977.1 | -
Nucleoside triphosphate pyrophosphorylase (atp) | ATP + H2O -> AMP + H+ + Diphosphate | cytosol | 3.6.1.8 | WP_083732977.1 | -
Ribonucleoside-diphosphate reductase (ADP) | ADP + Reduced thioredoxin -> DADP + H2O + Oxidized thioredoxin | cytosol | 1.17.4.1 | WP_077130761.1 or (WP_077132113.1 and WP_077132323.1) or (WP_077129617.1 and WP_077132113.1 and WP_077132323.1) or (WP_077132113.1 and WP_077132323.1 and WP_077134024.1) | -
Deoxyadenylate kinase | ATP + DAMP <-> ADP + DADP | cytosol | 2.7.4.3 | WP_077131582.1 or WP_077132649.1 | -
Nucleoside-diphosphate kinase (ATP:dADP) | ATP + DADP <-> ADP + DATP | cytosol | 2.7.4.6 | WP_077133345.1 | -
Nucleoside triphosphate pyrophosphorylase (datp) | DATP + H2O -> DAMP + H+ + Diphosphate | cytosol | 3.6.1.19 | WP_083732977.1 | -
5'-nucleotidase (dAMP) | DAMP + H2O -> Deoxyadenosine + Phosphate | cytosol | 3.1.3.89 | WP_077130284.1 or WP_077132228.1 | -
Ribonucleoside-diphosphate reductase (GDP) | GDP + Reduced thioredoxin -> DGDP + H2O + Oxidized thioredoxin | cytosol | 1.17.4.1 | WP_077130761.1 or (WP_077132113.1 and WP_077132323.1) or (WP_077129617.1 and WP_077132113.1 and WP_077132323.1) or (WP_077132113.1 and WP_077132323.1 and WP_077134024.1) | -
Deoxyguanylate kinase (dGMP:ATP) | ATP + DGMP <-> ADP + DGDP | cytosol | 2.7.4.8 | WP_077132895.1 | -
Nucleoside-diphosphate kinase (ATP:dGDP) | ATP + DGDP <-> ADP + DGTP | cytosol | 2.7.4.6 | WP_077133345.1 | -
Nucleoside triphosphate pyrophosphorylase (dgtp) | DGTP + H2O -> DGMP + H+ + Diphosphate | cytosol | 3.6.1.19 | WP_083732977.1 | -
5'-nucleotidase (dGMP) | DGMP + H2O -> Deoxyguanosine + Phosphate | cytosol | 3.1.3.89 | WP_077130284.1 or WP_077132228.1 | -
Purine-nucleoside phosphorylase (Deoxyguanosine) | Deoxyguanosine + Phosphate <-> 2-Deoxy-D-ribose 1-phosphate + Guanine | cytosol | 2.4.2.4 | - | -
Guanine deaminase | Guanine + H+ + H2O -> Ammonium + Xanthine | cytosol | 3.5.4.3 | WP_077130893.1 | -
Guanine phosphoribosyltransferase | Guanine + 5-Phospho-alpha-D-ribose 1-diphosphate -> GMP + Diphosphate | cytosol | 2.4.2.8 | WP_077133533.1 | -
Ribonucleoside-diphosphate reductase (UDP) | Reduced thioredoxin + UDP -> DUDP + H2O + Oxidized thioredoxin | cytosol | 1.17.4.1 | WP_077130761.1 or (WP_077132113.1 and WP_077132323.1) or (WP_077129617.1 and WP_077132113.1 and WP_077132323.1) or (WP_077132113.1 and WP_077132323.1 and WP_077134024.1) | -
Ribonucleoside triphosphate reductase  ATP | ATP + Reduced thioredoxin -> DATP + H2O + Oxidized thioredoxin | cytosol | 1.17.4.2 | WP_077129617.1 or WP_077134024.1 | -
Ribonucleoside triphosphate reductase  GTP | GTP + Reduced thioredoxin -> DGTP + H2O + Oxidized thioredoxin | cytosol | 1.17.4.2 | WP_077129617.1 or WP_077134024.1 | -